Organism: Shewanella frigidimarina NCIMB 400. Proteins placed by automatic annotation (unreviewed entries).

Sub-pathway: 5-phospho-alpha-D-ribose 1-diphosphate from D-ribose 5-phosphate (route I)
Step 1 of 1: ribose-phosphate diphosphokinase (EC 2.7.6.1). Genes: prs (Sfri_0719, Q087I8)
  D-ribose 5-phosphate + ATP = 5-phospho-alpha-D-ribose 1-diphosphate + AMP + H(+) [RHEA:15609]

Pathway: 5-phospho-alpha-D-ribose 1-diphosphate biosynthesis (metabolic intermediate biosynthesis) in Shewanella frigidimarina NCIMB 400.
